Acinetobacter baumannii XH856
=============================

Carbohydrate-active enzymes of this genome, by CAZy family (locus or protein name [GenBank protein]).
Taxonomy ID: 470
Lineage: cellular organisms; Bacteria; Pseudomonadati; Pseudomonadota; Gammaproteobacteria; Moraxellales; Moraxellaceae; Acinetobacter; Acinetobacter calcoaceticus/baumannii complex
Glycoside Hydrolases (GH) in 14 proteins; GlycosylTransferases (GT) in 23 proteins; Carbohydrate Esterases (CE) in 4 proteins; Carbohydrate-Binding Modules (CBM) in 5 proteins

GH3
  AYR70_16130 [AML75737.1]
GH23
  AYR70_03960 [AML73408.1]
  AYR70_03975 [AML73411.1]
  AYR70_02300 [AML73108.1]
GH23+CBM50+CBM50+CBM50+CBM50+CBM50+CBM50+CBM50+CBM50
  AYR70_12550 [AML75057.1]
GH25
  AYR70_17575 [AML76007.1]
GH103
  AYR70_18470 [AML76166.1]
  AYR70_05510 [AML73701.1]
GH108
  AYR70_12675 [AML76254.1]
  AYR70_11860 [AML74931.1]
  AYR70_07380 [AML74057.1]
GHnc
  AYR70_04425 [AML73496.1]
  AYR70_05505 [AML73700.1]
GT2
  AYR70_02705 [AML73177.1]
  AYR70_13490 [AML75236.1]
  AYR70_04130 [AML73440.1]
  AYR70_06415 [AML73873.1]
  AYR70_05955 [AML73785.1]
  AYR70_04630 [AML73535.1]
  AYR70_16030 [AML75717.1]
  AYR70_18155 [AML76110.1]
GT4
  AYR70_16120 [AML75735.1]
  AYR70_16440 [AML75796.1]
  AYR70_02710 [AML73178.1]
GT19
  AYR70_09470 [AML74462.1]
GT20
  AYR70_14770 [AML75476.1]
GT25
  AYR70_02720 [AML73180.1]
GT28
  AYR70_00715 (MurG) [AML72810.1]
GT30
  AYR70_00835 [AML72834.1]
GT51
  AYR70_01435 [AML72942.1]
  AYR70_13245 [AML75187.1]
  AYR70_05685 [AML73735.1]
GT118
  AYR70_18165 [AML76112.1]
GT119
  AYR70_05515 [AML73702.1]
  AYR70_17350 [AML75962.1]
GTnc
  AYR70_18185 [AML76116.1]
CE4
  AYR70_00645 [AML72796.1]
  AYR70_06410 [AML73872.1]
CE4+GH153
  AYR70_13495 [AML75237.1]
CE11
  AYR70_00745 [AML72816.1]
CBM50
  AYR70_17690 [AML76024.1]
  AYR70_04910 [AML73591.1]
  AYR70_14685 [AML75459.1]
  AYR70_00580 [AML72784.1]